violaxanthin, antheraxanthin and zeaxanthin interconversion

Organism: Solanum lycopersicum
Source: TomatoCyc table of 20230103 (computationally predicted pathway/genome database)

Identifier: PWY-5945
Synonyms: xanthophyll cycle; VAZ cycle; violaxanthin, antheraxanthin and zeaxanthin cycle
Pathway class: C40 Carotenoid Biosynthesis; Metabolite Interconversion
Part of: superpathway of carotenoid biosynthesis in plants
Evidence in the reference record: computational, experimental
References: PMID 12237386

Summary (from the reference record of this pathway):
General information: Carotenoids with cyclic ends are integral constituents of plants, algae and cyanobacteria photosynthetic reaction centers. Animals, including humans, cannot synthesize carotenoids, although they are an essential source of retinoids and vitamin A. These isoprenoids pigments are lipid-soluble and are involved in a variety of functions including: protection against photooxidative stress through energy-dissipation of excess light absorbed by the antenna pigments; light-harvest for photosynthesis; the prominent lutein, as well as zeaxanthin, are involved in the reduction of cataract and macular degeneration; others are exploited as coloring agents in flowers and fruits to attract pollinators (and in industry as food colorant) and agents of seed dispersal; finally they are precursors for the plant growth hormone abscisic acid and vitamin A (for a succinct review of the applications of carotenoids, see [PMID 15012246]). Carotenoids are C40 isoprenoids which consist of eight isoprene units and can be divided in two major groups: carotene and xanthophylls. Carotenes are linear or cyclized hydrocarbons such as lycopene, α-carotene and β-carotene. Xanthophylls are oxygenated derivatives (epoxy, keto or hydroxyl groups) of carotenes; for example: lutein, zeaxanthin. The carotenoid composition varies from species to species; the concentration and composition of xanthophylls are affected by light intensity and the accumulation of specific carotenoids in fruit and flower chromoplasts is a highly, developmentally regulated process [PMID 12232210, 8485401]. Important carotenoids variations are observed during fruit ripening (for review, see [PMID 10205893]). Higher plant chloroplasts typically accumulate lutein, β-carotene, violaxanthin and neoxanthin in the thylakoid membrane-bound photosystems [PMID 1885603]. β-Carotene is generally found in the reaction center where it plays a critical photoprotective role by quenching triplet chlorophyll and singlet oxygen, and can undergo rapid degradation during photooxidation. Adjacent to the reaction centers, in the core complex proteins, β-carotene and lutein can be found [PMID 1885603, 8444169]. Finally, the surrounding antenna complexes contain xanthophylls (lutein, violaxanthin and neoxanthin) [PMID 1885603, 8444169]. In the chromoplasts of ripening fruits and flower petals, and in the chloroplasts of senescing leaves, the carotenoids are found in membranes or in oil bodies or other structures within the stroma. This pathway: The epoxidation reaction of the xanthophyll cycle consists of the conversion of zeaxanthin to antheraxanthin and violaxanthin and is carried out by the zeaxanthin epoxidase. The isolated cDNA for this enzyme from tobacco was used to identify potential epoxidases of other plants. It has been demonstrated that in Arabidopsis plants defective in osmotic stress-regulated gene induction the LOS6/ABA1 gene encodes a zeaxanthin epoxidase that functions in ABA biosynthesis [PMID 11779861].

Reactions in order:
1. H+ + antheraxanthin + L-ascorbate => zeaxanthin + dehydroascorbate + H2O (EC 1.10.99.3; RXN-7985)
   enzyme: violaxanthin de-epoxidase, encoded by Solyc04g050930.3, Solyc04g051610.3
   follows step 2
2. zeaxanthin + 2 reduced ferredoxin [iron-sulfur] cluster + 2 H+ + dioxygen => antheraxanthin + 2 oxidized ferredoxin [iron-sulfur] cluster + H2O (EC 1.14.13.90; RXN-7978)
   enzyme: zeaxanthin epoxidase, encoded by ZE, Solyc01g009080.5, Solyc02g090890.4
3. H+ + violaxanthin + L-ascorbate => antheraxanthin + dehydroascorbate + H2O (EC 1.10.99.3; RXN-7984)
   enzyme: violaxanthin de-epoxidase, encoded by VDE, Solyc04g050930.3, Solyc04g051610.3
   follows step 4
4. antheraxanthin + 2 reduced ferredoxin [iron-sulfur] cluster + 2 H+ + dioxygen => violaxanthin + 2 oxidized ferredoxin [iron-sulfur] cluster + H2O (EC 1.14.13.90; RXN-7979)
   enzyme: zeaxanthin epoxidase, encoded by Solyc01g009080.5, Solyc02g090890.4
   follows step 2

Genes (4): VDE, Solyc04g051610, ZEP, Solyc01g009080
